Organism: Zea mays
Source: MapMan bin assignment (MapMan store resource 537)

Methylthioadenosine nucleosidase (2):
LOC100193148, LOC100286299

Methylthioribose kinase (1):
- LOC100283015 (uncharacterized LOC100283015)

Methylthioribose-1-phosphate isomerase (1):
- IDI2 (Methylthioribose-1-phosphate isomerase)

Trifunctional methylthioribulose-1-phosphate dehydratase/enolase/phosphatase (2):
LOC100194257, LOC100282341

Acireductone dioxygenase (9):
Zm00001d013671, LOC100285340, LOC103642691, LOC103628375, LOC103652087, Zm00001d004756, LOC103643555, LOC100216585, Zm00001d019074

MapMan bin: Amino acid metabolism > aspartate group amino acid biosynthesis > aspartate-derived amino acids > methionine > salvage pathway
Identifier: 4.2.2.6.4
Parent bin: Amino acid metabolism > aspartate group amino acid biosynthesis > aspartate-derived amino acids > methionine
Child terms with annotated genes: Amino acid metabolism > aspartate group amino acid biosynthesis > aspartate-derived amino acids > methionine > salvage pathway > methylthioadenosine nucleosidase (MTN) (2); Amino acid metabolism > aspartate group amino acid biosynthesis > aspartate-derived amino acids > methionine > salvage pathway > methylthioribose kinase (MTK) (1); Amino acid metabolism > aspartate group amino acid biosynthesis > aspartate-derived amino acids > methionine > salvage pathway > methylthioribose-1-phosphate isomerase (MTI) (1); Amino acid metabolism > aspartate group amino acid biosynthesis > aspartate-derived amino acids > methionine > salvage pathway > trifunctional methylthioribulose-1-phosphate dehydratase/enolase/phosphatase (DEP) (2); Amino acid metabolism > aspartate group amino acid biosynthesis > aspartate-derived amino acids > methionine > salvage pathway > acireductone dioxygenase (ARD) (9)
